Pathway: Vitamin B6 metabolism - Sedimentisphaera cyanobacteriorum L21-RPul-D3
KEGG pathway pbu00750
Organism: Sedimentisphaera cyanobacteriorum L21-RPul-D3 (Prokaryotes > Bacteria > Planctomycetota > Sedimentisphaera)
Projected from a reference pathway through KEGG orthologs, so not all of it need apply to this organism.
Class: Metabolism > Metabolism of cofactors and vitamins

Pyridoxal phosphate biosynthesis, erythrose-4P => pyridoxal-P (module M00124, partly present):
1. D-Erythrose 4-phosphate <=> 4-Phospho-D-erythronate. Reaction R01825. No gene is listed for this step.
2. 4-Phospho-D-erythronate <=> 2-Oxo-3-hydroxy-4-phosphobutanoate. 4-Phospho-D-erythronate + NAD+ <=> 2-Oxo-3-hydroxy-4-phosphobutanoate + NADH + H+ (R04210, EC 1.1.1.290). Catalysed by erythronate-4-phosphate dehydrogenase: pdxB (L21SP3_01718).
3. 2-Oxo-3-hydroxy-4-phosphobutanoate <=> O-Phospho-4-hydroxy-L-threonine. Reaction R05085. No gene is listed for this step.
4. O-Phospho-4-hydroxy-L-threonine => 2-Amino-3-oxo-4-phosphonooxybutyrate. O-Phospho-4-hydroxy-L-threonine + NAD+ <=> 2-Amino-3-oxo-4-phosphonooxybutyrate + NADH + H+ (R05681, EC 1.1.1.262). Catalysed by 4-hydroxythreonine-4-phosphate dehydrogenase: pdxA2 (L21SP3_00315).
5. 2-Amino-3-oxo-4-phosphonooxybutyrate => 3-Amino-2-oxopropyl phosphate. 2-Amino-3-oxo-4-phosphonooxybutyrate <=> 3-Amino-2-oxopropyl phosphate + CO2 (R07406, EC 1.1.1.262). Catalysed by 4-hydroxythreonine-4-phosphate dehydrogenase: pdxA2.
6. 3-Amino-2-oxopropyl phosphate => Pyridoxine phosphate. 3-Amino-2-oxopropyl phosphate + 1-Deoxy-D-xylulose 5-phosphate <=> Pyridoxine phosphate + Orthophosphate + 2 H2O (R05838, EC 2.6.99.2). Catalysed by pyridoxine 5-phosphate synthase: pdxJ (L21SP3_00497).
7. Pyridoxine phosphate => Pyridoxal phosphate. Reaction R00278. No gene is listed for this step.

Further reactions:
O-Phospho-4-hydroxy-L-threonine => 4-Hydroxy-L-threonine. O-Phospho-4-hydroxy-L-threonine + H2O <=> 4-Hydroxy-L-threonine + Orthophosphate (R05086, EC 4.2.3.1). Catalysed by threonine synthase: thrC (L21SP3_00069).
